Regulon: Lj4g3v2618490 targets
Species: Lotus japonicus
Database: PlantRegMap
Method: promoter scan with the factor's binding motif, no further support

Genes with the motif in their promoter (976):
Lj1g3v3902710, Lj5g3v2133700, Lj0g3v0022719, Lj5g3v2027180, Lj6g3v0776080, Lj0g3v0245079, Lj5g3v2099580, Lj2g3v3245810, Lj4g3v2139230, Lj3g3v1983660, Lj3g3v0429280, Lj6g3v0716620, Lj1g3v0415660, Lj3g3v3069060, Lj1g3v3390110, Lj4g3v2693580, Lj6g3v2078170, Lj6g3v0028810, Lj3g3v1132460, Lj0g3v0176939, Lj0g3v0192589, Lj5g3v1699280, Lj1g3v0705180, Lj2g3v1024130, Lj0g3v0007159,
Lj0g3v0171619, Lj0g3v0222119, Lj2g3v1989150, Lj5g3v1697070, Lj1g3v0672220, Lj0g3v0186479, Lj0g3v0233359, Lj0g3v0208449, Lj0g3v0095079, Lj2g3v2661560, Lj1g3v4763490, Lj4g3v1972030, Lj0g3v0046589, Lj4g3v1086110, Lj0g3v0226509, Lj6g3v2044490, Lj5g3v1515710, Lj0g3v0059209, Lj3g3v0463670, Lj3g3v0460920, Lj5g3v0198060, Lj0g3v0107989, Lj3g3v0966500, Lj0g3v0188029, Lj5g3v1692560,
Lj4g3v2576100, Lj3g3v1128940, Lj0g3v0265719, Lj5g3v0614440, Lj1g3v1821100, Lj0g3v0043389, Lj3g3v3006300, Lj1g3v0318040, Lj0g3v0091169, Lj0g3v0247719, Lj0g3v0240929, Lj1g3v0984370, Lj1g3v0084830, Lj0g3v0138409, Lj6g3v0897590, Lj3g3v3033240, Lj0g3v0095229, Lj3g3v1294670, Lj1g3v0342000, Lj0g3v0015689, Lj4g3v2704650, Lj0g3v0234089, Lj1g3v4575210, Lj0g3v0165249, Lj6g3v1693560,
Lj1g3v1486280, Lj0g3v0183539, Lj0g3v0182289, Lj2g3v1828730, Lj4g3v3095000, Lj3g3v1426060, Lj0g3v0147379, Lj3g3v1876290, Lj0g3v0069949, Lj5g3v0529240, Lj0g3v0249279, Lj4g3v0484120, Lj0g3v0177229, Lj5g3v2258470, Lj1g3v4304240, Lj0g3v0011769, Lj1g3v3528320, Lj0g3v0034429, Lj0g3v0047419, Lj0g3v0151479, Lj1g3v2095780, Lj3g3v0807570, Lj2g3v1670820, Lj1g3v1378700, Lj0g3v0253359,
Lj2g3v2002390, Lj2g3v1022720, Lj5g3v1171020, Lj6g3v0085410, Lj0g3v0281799, Lj1g3v4106950, Lj3g3v3363030, Lj1g3v0416060, Lj1g3v3390120, Lj1g3v3388980, Lj0g3v0210739, Lj2g3v0855390, Lj0g3v0218879, Lj1g3v4080590, Lj3g3v0755270, Lj4g3v2730390, Lj2g3v0276550, Lj1g3v1090950, Lj0g3v0112739, Lj2g3v2925170, Lj5g3v2297930, Lj0g3v0169929, Lj1g3v3218120, Lj5g3v0710940, Lj0g3v0163449,
Lj1g3v3076180, Lj0g3v0101529, Lj4g3v1600360, Lj1g3v0841270, Lj1g3v0705150, Lj0g3v0021099, Lj0g3v0153889, Lj4g3v0120420, Lj1g3v1787530, Lj0g3v0133099, Lj1g3v3835820, Lj5g3v0539900, Lj4g3v1561590, Lj5g3v1605700, Lj4g3v1329940, Lj5g3v1117300, Lj0g3v0077109, Lj1g3v4863060, Lj1g3v0984250, Lj4g3v0654640, Lj0g3v0222769, Lj2g3v0636640, Lj4g3v1920940, Lj2g3v0635590, Lj5g3v0508270,
Lj1g3v0604830, Lj2g3v1438370, Lj3g3v2960720, Lj0g3v0284229, Lj4g3v2139240, Lj3g3v0966480, Lj5g3v2203990, Lj0g3v0276719, Lj0g3v0254619, Lj2g3v0561250, Lj0g3v0041509, Lj1g3v4103750, Lj6g3v1947600, Lj0g3v0201329, Lj4g3v1983350, Lj4g3v0473700, Lj6g3v2171930, Lj1g3v4957670, Lj3g3v2212500.2, Lj0g3v0244699, Lj0g3v0175889, Lj3g3v2890740, Lj3g3v3558230, Lj0g3v0285369, Lj3g3v0744740,
Lj0g3v0281129, Lj0g3v0034209, Lj6g3v0926990, Lj0g3v0141659, Lj0g3v0096269, Lj1g3v2534830, Lj0g3v0061539, Lj0g3v0041579, Lj0g3v0271739, Lj2g3v1979640, Lj1g3v3642090, Lj4g3v2963570, Lj2g3v0604170, Lj4g3v3014660, Lj6g3v1162830, Lj2g3v0635970, Lj0g3v0157539, Lj2g3v0933980, Lj2g3v0371760, Lj1g3v0682730, Lj2g3v0911750, Lj0g3v0124219, Lj0g3v0123389, Lj4g3v1389410, Lj6g3v1513560,
Lj1g3v0898800, Lj1g3v2533790, Lj1g3v0410120, Lj0g3v0237369, Lj3g3v1581500, Lj2g3v0632610, Lj0g3v0199869, Lj1g3v0247890, Lj4g3v1329900, Lj0g3v0021209, Lj0g3v0142909, Lj4g3v1037550, Lj2g3v1226650, Lj2g3v2087780, Lj6g3v1318370, Lj2g3v1550180, Lj2g3v0742040, Lj0g3v0002339, Lj0g3v0097619, Lj5g3v1118360, Lj3g3v0755540, Lj0g3v0283899, Lj1g3v3700500, Lj0g3v0064579, Lj3g3v0420640,
Lj1g3v2461220, Lj5g3v1015810, Lj0g3v0113409, Lj1g3v2035140, Lj0g3v0061069, Lj4g3v0177640, Lj4g3v0805590, Lj0g3v0143439, Lj1g3v0416110, Lj0g3v0009739, Lj5g3v2045060, Lj0g3v0252929, Lj1g3v3556830, Lj0g3v0130809, Lj3g3v3523820, Lj6g3v1088730, Lj3g3v1631710, Lj0g3v0195489, Lj6g3v0607090, Lj3g3v2888550, Lj1g3v1363410, Lj2g3v1510610, Lj1g3v2267270, Lj3g3v2692920, Lj4g3v2742970,
Lj1g3v3917970, Lj0g3v0022409, Lj6g3v0925790, Lj2g3v3223930, Lj2g3v2878430, Lj4g3v1388950, Lj0g3v0195979, Lj0g3v0234149, Lj0g3v0249689, Lj1g3v4515780, Lj0g3v0123629, Lj1g3v1354730, Lj3g3v0950040, Lj3g3v1132470, Lj6g3v0919920, Lj3g3v0718530, Lj0g3v0225509, Lj1g3v3368880, Lj0g3v0235249, Lj1g3v3441490, Lj0g3v0151699, Lj0g3v0231289, Lj5g3v1174590, Lj2g3v3084320, Lj2g3v0704910,
Lj0g3v0133659, Lj0g3v0056649, Lj6g3v2006150, Lj0g3v0176909, Lj1g3v1222700, Lj0g3v0197699, Lj1g3v2095790, Lj0g3v0040959, Lj0g3v0283179, Lj0g3v0276139, Lj0g3v0098119, Lj0g3v0142419, Lj3g3v0615870, Lj5g3v2256160, Lj1g3v2417660, Lj6g3v2258840, Lj2g3v0205640, Lj1g3v4480250, Lj1g3v0775650, Lj5g3v2113560, Lj2g3v0287010, Lj1g3v1821090, Lj0g3v0054379, Lj5g3v1412920, Lj2g3v3373150,
Lj0g3v0171599, Lj0g3v0151779, Lj0g3v0245989, Lj0g3v0024359, Lj0g3v0197539, Lj2g3v3339550, Lj0g3v0118059, Lj5g3v1697020, Lj4g3v0768640, Lj0g3v0098129, Lj0g3v0266269, Lj4g3v0654130, Lj1g3v0982050, Lj0g3v0034439, Lj0g3v0097039, Lj0g3v0222779, Lj0g3v0258649, Lj3g3v2027310, Lj0g3v0082229, Lj0g3v0035139, Lj4g3v2091490, Lj3g3v1132590, Lj1g3v2068860, Lj3g3v1527640, Lj6g3v1995810,
Lj4g3v1223640, Lj2g3v0813240, Lj1g3v0465550, Lj1g3v3103790, Lj2g3v2855910, Lj5g3v1004420, Lj6g3v2218870, Lj0g3v0155939, Lj1g3v4729210, Lj1g3v2582310, Lj0g3v0059459, Lj3g3v1581600, Lj0g3v0151789, Lj4g3v0667990, Lj0g3v0229569, Lj0g3v0018039, Lj4g3v1345750, Lj0g3v0267279, Lj4g3v2512870, Lj4g3v1221460, Lj0g3v0201549, Lj0g3v0113479, Lj3g3v2518960, Lj0g3v0261309, Lj1g3v3716470,
Lj0g3v0095309, Lj0g3v0036069, Lj5g3v0962230, Lj4g3v3014370, Lj4g3v0620640, Lj2g3v1645560, Lj4g3v0120410, Lj1g3v1755640, Lj6g3v0753190, Lj0g3v0180409, Lj1g3v0318780, Lj1g3v2611380, Lj0g3v0282939, Lj0g3v0041379, Lj3g3v0935500, Lj0g3v0018679, Lj3g3v2576790, Lj2g3v1659230, Lj0g3v0147189, Lj1g3v4575190, Lj0g3v0191419, Lj3g3v2995710, Lj3g3v0950980, Lj0g3v0234879, Lj2g3v1757130,
Lj0g3v0037229, Lj2g3v1034430, Lj4g3v0450330, Lj1g3v4764810, Lj6g3v1318360, Lj1g3v3835780, Lj1g3v2492530, Lj1g3v1783180, Lj2g3v3058640, Lj0g3v0008119, Lj0g3v0083439, Lj4g3v1560500, Lj1g3v1148650, Lj1g3v3846940, Lj3g3v3678760, Lj4g3v2526060, Lj3g3v2910770, Lj1g3v1478300, Lj3g3v3527540, Lj0g3v0236589, Lj0g3v0227519, Lj0g3v0235519, Lj0g3v0221169, Lj5g3v0615160, Lj1g3v0411570,
Lj3g3v0755520, Lj3g3v3086060, Lj5g3v2300310, Lj0g3v0233869, Lj1g3v1651350, Lj0g3v0110579, Lj0g3v0091469, Lj2g3v0704820, Lj0g3v0225189, Lj3g3v0755740, Lj0g3v0153809, Lj0g3v0126359, Lj4g3v2226740, Lj0g3v0286149, Lj4g3v2603600, Lj0g3v0048479, Lj6g3v1513710, Lj0g3v0239189, Lj1g3v1787450, Lj3g3v1834240, Lj3g3v0824940, Lj3g3v2948570, Lj0g3v0249379, Lj6g3v1392540, Lj1g3v0605180,
Lj1g3v0162440, Lj3g3v2781620, Lj0g3v0225499, Lj2g3v2002380, Lj5g3v1498040, Lj2g3v1588510, Lj0g3v0245959, Lj0g3v0037449, Lj1g3v2953420, Lj2g3v0635350, Lj0g3v0009459, Lj0g3v0041259, Lj1g3v2126150, Lj1g3v0247880, Lj0g3v0200319, Lj2g3v1202330, Lj1g3v5010630, Lj0g3v0157279, Lj1g3v0627650, Lj1g3v2295240, Lj0g3v0059489, Lj1g3v3646390, Lj1g3v4763500, Lj1g3v2300670, Lj0g3v0212549,
Lj5g3v1671390, Lj0g3v0002479, Lj4g3v1035420, Lj1g3v2172870, Lj3g3v1113610, Lj0g3v0059289, Lj1g3v2095710, Lj5g3v2045460, Lj2g3v2878240, Lj0g3v0194779, Lj1g3v3405560, Lj5g3v0370000, Lj3g3v1238810, Lj5g3v0931390, Lj5g3v0900670, Lj4g3v2743010, Lj0g3v0237189, Lj0g3v0162099, Lj0g3v0077499, Lj3g3v2085930, Lj1g3v3975940, Lj0g3v0143879, Lj1g3v3021180, Lj2g3v0836950, Lj0g3v0236389,
Lj2g3v0835880, Lj1g3v0416360, Lj4g3v0654860, Lj0g3v0014659, Lj0g3v0228879, Lj3g3v0964300, Lj0g3v0064699, Lj1g3v4919930, Lj0g3v0247729, Lj0g3v0195099, Lj0g3v0008919, Lj0g3v0277709, Lj1g3v3979380, Lj0g3v0062589, Lj0g3v0013829, Lj0g3v0094549, Lj0g3v0138189, Lj4g3v0177480, Lj0g3v0215419, Lj2g3v0635930, Lj0g3v0194259, Lj3g3v2888540, Lj2g3v0852080, Lj0g3v0246279, Lj3g3v0964370,
Lj1g3v3021190, Lj6g3v1162850, Lj1g3v4702990, Lj0g3v0041189, Lj0g3v0009269, Lj0g3v0078679, Lj5g3v0941950, Lj1g3v5062390, Lj2g3v2412430, Lj0g3v0046019, Lj4g3v2742770, Lj5g3v1015790, Lj4g3v1108040, Lj0g3v0057699, Lj5g3v2241000, Lj4g3v1328950, Lj0g3v0204239, Lj0g3v0180499, Lj2g3v0636480, Lj6g3v2222050, Lj4g3v1154520, Lj0g3v0193639, Lj3g3v0950210, Lj2g3v1155400, Lj1g3v2295200,
Lj0g3v0065619, Lj1g3v3705100, Lj1g3v0098430, Lj0g3v0133299, Lj2g3v0914850, Lj4g3v0281040, Lj1g3v2883910, Lj3g3v1729080, Lj0g3v0225409, Lj2g3v3338880, Lj5g3v2113560.3, Lj6g3v0587000, Lj4g3v2618440, Lj0g3v0061159, Lj5g3v1004430, Lj3g3v2248270, Lj3g3v2576040, Lj5g3v2179760, Lj2g3v0914920, Lj1g3v0672200, Lj0g3v0094329, Lj4g3v0684270, Lj0g3v0287379, Lj3g3v3639710, Lj3g3v3056840,
Lj1g3v0352050, Lj0g3v0117719, Lj4g3v1107330, Lj2g3v2702320, Lj2g3v0075140, Lj2g3v0813200, Lj1g3v1537660, Lj0g3v0091929, Lj1g3v1379740, Lj1g3v3182270, Lj4g3v3058230, Lj4g3v0805580, Lj1g3v2822780, Lj5g3v1004340, Lj6g3v2221960, Lj0g3v0175819, Lj1g3v4515620, Lj5g3v0817600, Lj6g3v0524000, Lj2g3v0914880, Lj4g3v2765490, Lj2g3v2088140, Lj4g3v0486090, Lj2g3v3337750, Lj1g3v4288950,
Lj5g3v0539810, Lj0g3v0147649, Lj5g3v0890510, Lj0g3v0005659, Lj4g3v1332730, Lj0g3v0125589, Lj3g3v0966050, Lj1g3v4554540, Lj0g3v0087129, Lj1g3v3556840, Lj0g3v0281309, Lj1g3v0525440, Lj5g3v0941930, Lj5g3v1889470, Lj0g3v0108619, Lj4g3v2309290, Lj3g3v3006220, Lj0g3v0208269, Lj4g3v0120260, Lj1g3v3343970, Lj0g3v0263509, Lj4g3v1330080, Lj2g3v0205710, Lj0g3v0253839, Lj3g3v1729070,
Lj1g3v0213230, Lj1g3v0270400, Lj0g3v0037559, Lj6g3v2006580, Lj1g3v4752710, Lj0g3v0148849, Lj0g3v0171609, Lj0g3v0253319, Lj0g3v0270199, Lj4g3v0462560, Lj1g3v4578310, Lj4g3v2133890, Lj4g3v1107740, Lj1g3v1148640, Lj0g3v0107519, Lj0g3v0050329, Lj0g3v0195159, Lj1g3v1318060, Lj6g3v1105040, Lj5g3v1999150, Lj0g3v0091449, Lj4g3v0338010, Lj0g3v0136849, Lj6g3v0959360, Lj0g3v0186569,
Lj4g3v1218330, Lj0g3v0214189, Lj0g3v0147299, Lj0g3v0228669, Lj4g3v2802770, Lj2g3v0249990, Lj0g3v0000229, Lj4g3v0119650, Lj4g3v1335080, Lj0g3v0113499, Lj1g3v2809330, Lj0g3v0014139, Lj6g3v1077680, Lj1g3v3256690, Lj3g3v0428980, Lj2g3v1199910, Lj0g3v0166979, Lj3g3v1132480, Lj1g3v3317450, Lj2g3v0276480, Lj3g3v0797510, Lj0g3v0228469, Lj1g3v4468020, Lj6g3v1126250, Lj3g3v1749380,
Lj5g3v1015590, Lj0g3v0081869, Lj5g3v2056280, Lj0g3v0069339, Lj6g3v0057850, Lj1g3v2124750, Lj3g3v3006340, Lj0g3v0142169, Lj3g3v3086020, Lj0g3v0089089, Lj3g3v2282430, Lj0g3v0114369, Lj5g3v2179910, Lj1g3v4419900, Lj2g3v1659590, Lj0g3v0066109, Lj6g3v1559310, Lj4g3v2376080, Lj0g3v0243289, Lj4g3v1597160, Lj4g3v2743000, Lj5g3v2153860, Lj4g3v1983460, Lj2g3v0167050, Lj0g3v0186809,
Lj5g3v1050260, Lj5g3v2013860, Lj0g3v0014049, Lj2g3v3245720, Lj0g3v0034269, Lj1g3v2581130, Lj0g3v0068509, Lj1g3v0112720, Lj1g3v2063290, Lj0g3v0198919, Lj1g3v4419880, Lj2g3v1729050, Lj0g3v0060899, Lj0g3v0234689, Lj6g3v0830390, Lj3g3v2664160, Lj0g3v0275279, Lj0g3v0041009, Lj3g3v0936550, Lj4g3v0473190, Lj2g3v1988900, Lj0g3v0172499, Lj5g3v0942020, Lj0g3v0000439, Lj6g3v1077240,
Lj3g3v0719810, Lj2g3v1734690, Lj1g3v2626260, Lj5g3v0614590, Lj3g3v3236650, Lj0g3v0178339, Lj0g3v0076009, Lj0g3v0041589, Lj5g3v1573150, Lj3g3v0428840, Lj1g3v3329970, Lj2g3v1455180, Lj6g3v1077230, Lj5g3v1118320, Lj0g3v0104199, Lj2g3v3073990, Lj1g3v4578990, Lj0g3v0171539, Lj0g3v0007049, Lj2g3v3164030, Lj4g3v1561550, Lj4g3v0422990, Lj4g3v3113250, Lj3g3v2576350, Lj0g3v0244159,
Lj0g3v0181499, Lj1g3v0174720, Lj0g3v0178099, Lj5g3v0526290, Lj0g3v0002149, Lj0g3v0019759, Lj1g3v3835830, Lj2g3v0286920, Lj6g3v0486200, Lj3g3v0075780, Lj6g3v1629720, Lj0g3v0055399, Lj0g3v0234249, Lj0g3v0102519, Lj0g3v0090119, Lj3g3v1789220, Lj5g3v0380130, Lj0g3v0255849, Lj1g3v0984230, Lj5g3v1016930, Lj0g3v0154009, Lj1g3v3835610, Lj6g3v0183710, Lj0g3v0054559, Lj2g3v3337740,
Lj1g3v3716450, Lj0g3v0005219, Lj0g3v0217719, Lj0g3v0184959, Lj0g3v0130239, Lj5g3v2099760, Lj5g3v0962680, Lj6g3v1875710, Lj0g3v0253329, Lj2g3v0415170, Lj0g3v0147999, Lj5g3v0085070, Lj4g3v1388190, Lj0g3v0254819, Lj1g3v2249530, Lj0g3v0279439, Lj6g3v0727830, Lj3g3v1581510, Lj6g3v2274610, Lj4g3v0575400, Lj6g3v1066010, Lj0g3v0194569, Lj4g3v0768660, Lj2g3v0636290, Lj6g3v0057840,
Lj4g3v1085030, Lj2g3v0075020, Lj1g3v4955040, Lj1g3v0874290, Lj0g3v0184499, Lj1g3v4288960, Lj5g3v0670890, Lj6g3v0585650, Lj0g3v0196719, Lj5g3v1168390, Lj0g3v0032939, Lj5g3v2241110, Lj4g3v0575050, Lj0g3v0076719, Lj0g3v0008179, Lj3g3v1652300, Lj0g3v0258719, Lj1g3v1784240, Lj0g3v0273189, Lj0g3v0249289, Lj5g3v1600750, Lj0g3v0059879, Lj0g3v0003909, Lj1g3v0270420, Lj0g3v0240629,
Lj6g3v0926980, Lj2g3v2904570, Lj0g3v0283289, Lj0g3v0178019, Lj4g3v1345760, Lj0g3v0210749, Lj0g3v0059199, Lj0g3v0183799, Lj0g3v0242939, Lj5g3v2244900, Lj3g3v1528050, Lj5g3v1671380, Lj4g3v1909910, Lj0g3v0015189, Lj0g3v0267449, Lj0g3v0076709, Lj5g3v0616020, Lj1g3v1318090, Lj1g3v3354270, Lj0g3v0214219, Lj2g3v0010600, Lj5g3v1605710, Lj1g3v3404440, Lj1g3v0785970, Lj4g3v0484500,
Lj5g3v2258330, Lj0g3v0120649, Lj3g3v2038580, Lj0g3v0207329, Lj0g3v0021739, Lj4g3v1474140, Lj5g3v2013910, Lj4g3v1333450, Lj1g3v4875740, Lj2g3v0949390, Lj2g3v1902100, Lj0g3v0266349, Lj2g3v2878410, Lj0g3v0040939, Lj2g3v0635840, Lj4g3v0000010, Lj5g3v0876000, Lj0g3v0224169, Lj1g3v3834330, Lj5g3v1174580, Lj2g3v0812020, Lj3g3v0828240, Lj1g3v0084800, Lj2g3v1349450, Lj1g3v0604800,
Lj1g3v3391180, Lj3g3v1132390, Lj2g3v0933970, Lj0g3v0065429, Lj0g3v0259939, Lj2g3v0634910, Lj2g3v3337750.3, Lj3g3v2224720, Lj1g3v3902750, Lj2g3v0741690, Lj5g3v2044980, Lj5g3v2277390, Lj1g3v4690420, Lj0g3v0154949, Lj2g3v1730230, Lj2g3v1196590, Lj5g3v0875960, Lj0g3v0192579, Lj3g3v0966720, Lj0g3v0085269, Lj3g3v3006270, Lj1g3v0874260, Lj5g3v2044960, Lj1g3v4694430, Lj3g3v1011130,
Lj5g3v1208420, Lj1g3v0318130, Lj0g3v0136039, Lj0g3v0059239, Lj1g3v2536110, Lj0g3v0265479, Lj5g3v1004220, Lj2g3v0167070, Lj1g3v0264160, Lj6g3v1333080, Lj3g3v2384350, Lj5g3v0108730, Lj6g3v1065700, Lj4g3v0119660, Lj5g3v0900750, Lj1g3v4850530, Lj1g3v4288830, Lj5g3v1697010, Lj0g3v0050289, Lj1g3v4139420, Lj5g3v0308880, Lj6g3v0029940, Lj3g3v1146000, Lj4g3v0338170, Lj2g3v0743210,
Lj3g3v1132500, Lj5g3v0615140, Lj0g3v0082839, Lj4g3v2618320, Lj6g3v0597020, Lj0g3v0184529, Lj2g3v2661430, Lj0g3v0163849, Lj4g3v0073530, Lj0g3v0012409, Lj4g3v0804530, Lj1g3v0705190, Lj2g3v1242350, Lj4g3v2826720, Lj5g3v0165520, Lj3g3v1132540, Lj1g3v4763480, Lj0g3v0272309, Lj0g3v0083449, Lj4g3v2788050, Lj5g3v0508290, Lj0g3v0212789, Lj0g3v0091609, Lj0g3v0081889, Lj6g3v1189810,
Lj0g3v0069439, Lj0g3v0210479, Lj3g3v3527500, Lj4g3v0336410, Lj2g3v0636490, Lj1g3v0269040, Lj0g3v0100359, Lj0g3v0253339, Lj6g3v1356530, Lj1g3v4764760, Lj0g3v0147559, Lj0g3v0151189, Lj4g3v0336400, Lj0g3v0112389, Lj3g3v3006310, Lj1g3v1560070, Lj3g3v0002150, Lj2g3v3337750.2, Lj2g3v2001710, Lj3g3v1957890, Lj4g3v0473230, Lj5g3v0900740, Lj0g3v0135439, Lj5g3v1605720, Lj0g3v0183889,
Lj0g3v0199959, Lj6g3v1690820, Lj3g3v2171530, Lj3g3v2055460, Lj2g3v1815160, Lj0g3v0007679, Lj3g3v1239980, Lj0g3v0019489, Lj3g3v1423980, Lj1g3v1363250, Lj0g3v0188129, Lj1g3v0426500, Lj3g3v3525940, Lj0g3v0046599, Lj1g3v4241120, Lj2g3v1069390, Lj2g3v0621030, Lj6g3v0933540, Lj0g3v0206069, Lj1g3v3023500, Lj3g3v0324600, Lj0g3v0068289, Lj2g3v0632600, Lj3g3v2664260, Lj0g3v0141639,
Lj0g3v0218179
